Pathway: Fatty acid biosynthesis - Burkholderia mallei NCTC 10247
KEGG pathway bmaz00061
Organism: Burkholderia mallei NCTC 10247 (Prokaryotes > Bacteria > Betaproteobacteria > Burkholderia)
Projected from a reference pathway through KEGG orthologs, so not all of it need apply to this organism.
Class: Metabolism > Lipid metabolism

[Fatty acid biosynthesis, elongation (module M00083, complete in this genome)]
Step 1: Acetyl-[acyl-carrier protein] + Malonyl-[acyl-carrier protein] => Acetoacetyl-[acp]. Acetyl-[acyl-carrier protein] + Malonyl-[acyl-carrier protein] <=> Acetoacetyl-[acp] + CO2 + Acyl-carrier protein (R04355, EC 2.3.1.179). Catalysed by 3-oxoacyl-[acyl-carrier-protein] synthase II: fabF (BM44_1401), BM44_4269.
Step 2: Acetoacetyl-[acp] <=> (3R)-3-Hydroxybutanoyl-[acyl-carrier protein]. (3R)-3-Hydroxybutanoyl-[acyl-carrier protein] + NADP+ <=> Acetoacetyl-[acp] + NADPH + H+ (R04533, EC 1.1.1.100). Catalysed by 3-oxoacyl-[acyl-carrier protein] reductase: fabG (BM44_1399), BM44_1578, BM44_2647, BM44_4120, BM44_4375.
Step 3: (3R)-3-Hydroxybutanoyl-[acyl-carrier protein] <=> But-2-enoyl-[acyl-carrier protein]. (3R)-3-Hydroxybutanoyl-[acyl-carrier protein] <=> But-2-enoyl-[acyl-carrier protein] + H2O (R04428, EC 4.2.1.59). Catalysed by 3-hydroxyacyl-[acyl-carrier-protein] dehydratase: fabZ (BM44_1809).
Step 4: But-2-enoyl-[acyl-carrier protein] <=> Butyryl-[acp]. Butyryl-[acp] + NAD+ <=> But-2-enoyl-[acyl-carrier protein] + NADH + H+ (R04429, EC 1.3.1.9). Catalysed by enoyl-[acyl-carrier protein] reductase I: fabI (BM44_1750), BM44_4538; enoyl-[acyl-carrier protein] reductase / trans-2-enoyl-CoA reductase (NAD+): BM44_2366. Alternatively: Butyryl-[acp] + NADP+ <=> But-2-enoyl-[acyl-carrier protein] + NADPH + H+ (R04430, EC 1.3.1.10). Catalysed by enoyl-[acyl-carrier protein] reductase I: fabI, BM44_4538.
Step 5: Butyryl-[acp] + Malonyl-[acyl-carrier protein] => 3-Oxohexanoyl-[acp]. Butyryl-[acp] + Malonyl-[acyl-carrier protein] <=> 3-Oxohexanoyl-[acp] + CO2 + Acyl-carrier protein (R04952, EC 2.3.1.179). Catalysed by 3-oxoacyl-[acyl-carrier-protein] synthase II: fabF, BM44_4269.
Step 6: 3-Oxohexanoyl-[acp] <=> (3R)-3-Hydroxyhexanoyl-[acyl-carrier protein]. (3R)-3-Hydroxyhexanoyl-[acyl-carrier protein] + NADP+ <=> 3-Oxohexanoyl-[acp] + NADPH + H+ (R04953, EC 1.1.1.100). Catalysed by 3-oxoacyl-[acyl-carrier protein] reductase: fabG, BM44_1578, BM44_2647, BM44_4120, BM44_4375.
Step 7: (3R)-3-Hydroxyhexanoyl-[acyl-carrier protein] <=> trans-Hex-2-enoyl-[acp]. (3R)-3-Hydroxyhexanoyl-[acyl-carrier protein] <=> trans-Hex-2-enoyl-[acp] + H2O (R04954, EC 4.2.1.59). Catalysed by 3-hydroxyacyl-[acyl-carrier-protein] dehydratase: fabZ.
Step 8: trans-Hex-2-enoyl-[acp] <=> Hexanoyl-[acp]. Hexanoyl-[acp] + NAD+ <=> trans-Hex-2-enoyl-[acp] + NADH + H+ (R04955, EC 1.3.1.9). Catalysed by enoyl-[acyl-carrier protein] reductase I: fabI, BM44_4538; enoyl-[acyl-carrier protein] reductase / trans-2-enoyl-CoA reductase (NAD+): BM44_2366. Alternatively: Hexanoyl-[acp] + NADP+ <=> trans-Hex-2-enoyl-[acp] + NADPH + H+ (R04956, EC 1.3.1.10). Catalysed by enoyl-[acyl-carrier protein] reductase I: fabI, BM44_4538.
Step 9: Hexanoyl-[acp] + Malonyl-[acyl-carrier protein] => 3-Oxooctanoyl-[acp]. Hexanoyl-[acp] + Malonyl-[acyl-carrier protein] <=> 3-Oxooctanoyl-[acp] + CO2 + Acyl-carrier protein (R04957, EC 2.3.1.179). Catalysed by 3-oxoacyl-[acyl-carrier-protein] synthase II: fabF, BM44_4269.
Step 10: 3-Oxooctanoyl-[acp] <=> (3R)-3-Hydroxyoctanoyl-[acyl-carrier protein]. (3R)-3-Hydroxyoctanoyl-[acyl-carrier protein] + NADP+ <=> 3-Oxooctanoyl-[acp] + NADPH + H+ (R04536, EC 1.1.1.100). Catalysed by 3-oxoacyl-[acyl-carrier protein] reductase: fabG, BM44_1578, BM44_2647, BM44_4120, BM44_4375.
Step 11: (3R)-3-Hydroxyoctanoyl-[acyl-carrier protein] <=> trans-Oct-2-enoyl-[acp]. (3R)-3-Hydroxyoctanoyl-[acyl-carrier protein] <=> trans-Oct-2-enoyl-[acp] + H2O (R04537, EC 4.2.1.59). Catalysed by 3-hydroxyacyl-[acyl-carrier-protein] dehydratase: fabZ.
Step 12: trans-Oct-2-enoyl-[acp] <=> Octanoyl-[acp]. Octanoyl-[acp] + NAD+ <=> trans-Oct-2-enoyl-[acp] + NADH + H+ (R04958, EC 1.3.1.9). Catalysed by enoyl-[acyl-carrier protein] reductase I: fabI, BM44_4538; enoyl-[acyl-carrier protein] reductase / trans-2-enoyl-CoA reductase (NAD+): BM44_2366. Alternatively: Octanoyl-[acp] + NADP+ <=> trans-Oct-2-enoyl-[acp] + NADPH + H+ (R04959, EC 1.3.1.10). Catalysed by enoyl-[acyl-carrier protein] reductase I: fabI, BM44_4538.
Step 13: Octanoyl-[acp] + Malonyl-[acyl-carrier protein] => 3-Oxodecanoyl-[acp]. Octanoyl-[acp] + Malonyl-[acyl-carrier protein] <=> 3-Oxodecanoyl-[acp] + CO2 + Acyl-carrier protein (R04960, EC 2.3.1.179). Catalysed by 3-oxoacyl-[acyl-carrier-protein] synthase II: fabF, BM44_4269.
Step 14: 3-Oxodecanoyl-[acp] <=> (3R)-3-Hydroxydecanoyl-[acyl-carrier protein]. (3R)-3-Hydroxydecanoyl-[acyl-carrier protein] + NADP+ <=> 3-Oxodecanoyl-[acp] + NADPH (R04534, EC 1.1.1.100). Catalysed by 3-oxoacyl-[acyl-carrier protein] reductase: fabG, BM44_1578, BM44_2647, BM44_4120, BM44_4375.
Step 15: (3R)-3-Hydroxydecanoyl-[acyl-carrier protein] <=> trans-Dec-2-enoyl-[acp]. (3R)-3-Hydroxydecanoyl-[acyl-carrier protein] <=> trans-Dec-2-enoyl-[acp] + H2O (R04535, EC 4.2.1.59). Catalysed by 3-hydroxyacyl-[acyl-carrier-protein] dehydratase: fabZ.
Step 16: trans-Dec-2-enoyl-[acp] <=> Decanoyl-[acp]. Decanoyl-[acp] + NAD+ <=> trans-Dec-2-enoyl-[acp] + NADH + H+ (R04961, EC 1.3.1.9). Catalysed by enoyl-[acyl-carrier protein] reductase I: fabI, BM44_4538; enoyl-[acyl-carrier protein] reductase / trans-2-enoyl-CoA reductase (NAD+): BM44_2366. Alternatively: Decanoyl-[acp] + NADP+ <=> trans-Dec-2-enoyl-[acp] + NADPH + H+ (R04962, EC 1.3.1.10). Catalysed by enoyl-[acyl-carrier protein] reductase I: fabI, BM44_4538.
Step 17: Decanoyl-[acp] + Malonyl-[acyl-carrier protein] => 3-Oxododecanoyl-[acp]. Decanoyl-[acp] + Malonyl-[acyl-carrier protein] <=> 3-Oxododecanoyl-[acp] + CO2 + Acyl-carrier protein (R04963, EC 2.3.1.179). Catalysed by 3-oxoacyl-[acyl-carrier-protein] synthase II: fabF, BM44_4269.
Step 18: 3-Oxododecanoyl-[acp] <=> (3R)-3-Hydroxydodecanoyl-[acyl-carrier protein]. (3R)-3-Hydroxydodecanoyl-[acyl-carrier protein] + NADP+ <=> 3-Oxododecanoyl-[acp] + NADPH + H+ (R04964, EC 1.1.1.100). Catalysed by 3-oxoacyl-[acyl-carrier protein] reductase: fabG, BM44_1578, BM44_2647, BM44_4120, BM44_4375.
Step 19: (3R)-3-Hydroxydodecanoyl-[acyl-carrier protein] <=> trans-Dodec-2-enoyl-[acp]. (3R)-3-Hydroxydodecanoyl-[acyl-carrier protein] <=> trans-Dodec-2-enoyl-[acp] + H2O (R04965, EC 4.2.1.59). Catalysed by 3-hydroxyacyl-[acyl-carrier-protein] dehydratase: fabZ.
Step 20: trans-Dodec-2-enoyl-[acp] <=> Dodecanoyl-[acyl-carrier protein]. Dodecanoyl-[acyl-carrier protein] + NAD+ <=> trans-Dodec-2-enoyl-[acp] + NADH + H+ (R04724, EC 1.3.1.9). Catalysed by enoyl-[acyl-carrier protein] reductase I: fabI, BM44_4538; enoyl-[acyl-carrier protein] reductase / trans-2-enoyl-CoA reductase (NAD+): BM44_2366. Alternatively: Dodecanoyl-[acyl-carrier protein] + NADP+ <=> trans-Dodec-2-enoyl-[acp] + NADPH + H+ (R04725, EC 1.3.1.10). Catalysed by enoyl-[acyl-carrier protein] reductase I: fabI, BM44_4538.
Step 21: Dodecanoyl-[acyl-carrier protein] + Malonyl-[acyl-carrier protein] => 3-Oxotetradecanoyl-[acp]. Dodecanoyl-[acyl-carrier protein] + Malonyl-[acyl-carrier protein] <=> 3-Oxotetradecanoyl-[acp] + CO2 + Acyl-carrier protein (R04726, EC 2.3.1.179). Catalysed by 3-oxoacyl-[acyl-carrier-protein] synthase II: fabF, BM44_4269.
Step 22: 3-Oxotetradecanoyl-[acp] <=> (3R)-3-Hydroxytetradecanoyl-[acyl-carrier protein]. (3R)-3-Hydroxytetradecanoyl-[acyl-carrier protein] + NADP+ <=> 3-Oxotetradecanoyl-[acp] + NADPH + H+ (R04566, EC 1.1.1.100). Catalysed by 3-oxoacyl-[acyl-carrier protein] reductase: fabG, BM44_1578, BM44_2647, BM44_4120, BM44_4375.
Step 23: (3R)-3-Hydroxytetradecanoyl-[acyl-carrier protein] <=> trans-Tetradec-2-enoyl-[acp]. (3R)-3-Hydroxytetradecanoyl-[acyl-carrier protein] <=> trans-Tetradec-2-enoyl-[acp] + H2O (R04568, EC 4.2.1.59). Catalysed by 3-hydroxyacyl-[acyl-carrier-protein] dehydratase: fabZ.
Step 24: trans-Tetradec-2-enoyl-[acp] <=> Tetradecanoyl-[acp]. Tetradecanoyl-[acp] + NAD+ <=> trans-Tetradec-2-enoyl-[acp] + NADH + H+ (R04966, EC 1.3.1.9). Catalysed by enoyl-[acyl-carrier protein] reductase I: fabI, BM44_4538; enoyl-[acyl-carrier protein] reductase / trans-2-enoyl-CoA reductase (NAD+): BM44_2366. Alternatively: Tetradecanoyl-[acp] + NADP+ <=> trans-Tetradec-2-enoyl-[acp] + NADPH + H+ (R04967, EC 1.3.1.10). Catalysed by enoyl-[acyl-carrier protein] reductase I: fabI, BM44_4538.
Step 25: Tetradecanoyl-[acp] + Malonyl-[acyl-carrier protein] => 3-Oxohexadecanoyl-[acp]. Tetradecanoyl-[acp] + Malonyl-[acyl-carrier protein] <=> 3-Oxohexadecanoyl-[acp] + CO2 + Acyl-carrier protein (R04968, EC 2.3.1.179). Catalysed by 3-oxoacyl-[acyl-carrier-protein] synthase II: fabF, BM44_4269.
Step 26: 3-Oxohexadecanoyl-[acp] <=> (3R)-3-Hydroxypalmitoyl-[acyl-carrier protein]. (3R)-3-Hydroxypalmitoyl-[acyl-carrier protein] + NADP+ <=> 3-Oxohexadecanoyl-[acp] + NADPH + H+ (R04543, EC 1.1.1.100). Catalysed by 3-oxoacyl-[acyl-carrier protein] reductase: fabG, BM44_1578, BM44_2647, BM44_4120, BM44_4375.
Step 27: (3R)-3-Hydroxypalmitoyl-[acyl-carrier protein] <=> trans-Hexadec-2-enoyl-[acp]. (3R)-3-Hydroxypalmitoyl-[acyl-carrier protein] <=> trans-Hexadec-2-enoyl-[acp] + H2O (R04544, EC 4.2.1.59). Catalysed by 3-hydroxyacyl-[acyl-carrier-protein] dehydratase: fabZ.
Step 28: trans-Hexadec-2-enoyl-[acp] <=> Hexadecanoyl-[acp]. Hexadecanoyl-[acp] + NAD+ <=> trans-Hexadec-2-enoyl-[acp] + NADH + H+ (R04969, EC 1.3.1.9). Catalysed by enoyl-[acyl-carrier protein] reductase I: fabI, BM44_4538; enoyl-[acyl-carrier protein] reductase / trans-2-enoyl-CoA reductase (NAD+): BM44_2366. Alternatively: Hexadecanoyl-[acp] + NADP+ <=> trans-Hexadec-2-enoyl-[acp] + NADPH + H+ (R04970, EC 1.3.1.10). Catalysed by enoyl-[acyl-carrier protein] reductase I: fabI, BM44_4538.

[Fatty acid biosynthesis, initiation (module M00082, complete in this genome)]
Step 1: Acetyl-CoA <=> Malonyl-CoA. ATP + Acetyl-CoA + HCO3- <=> ADP + Orthophosphate + Malonyl-CoA (R00742, EC 6.4.1.2). Catalysed by acetyl-CoA carboxylase, biotin carboxylase subunit: accC (BM44_3861), accC (BM44_87); acetyl-CoA carboxylase carboxyl transferase subunit alpha: accA (BM44_1711); acetyl-CoA carboxylase carboxyl transferase subunit beta: accD (BM44_3231); acetyl-CoA carboxylase biotin carboxyl carrier protein: BM44_3862, accB (BM44_86).
Step 2: Malonyl-CoA => Malonyl-[acyl-carrier protein]. Malonyl-CoA + Acyl-carrier protein <=> CoA + Malonyl-[acyl-carrier protein] (R01626, EC 2.3.1.39). Catalysed by [acyl-carrier-protein] S-malonyltransferase: fabD (BM44_1398), mdcH (BM44_2485).
Step 3: From the substrate of step 1: Acetyl-CoA => Acetyl-[acyl-carrier protein]. Reaction R01624. No gene is listed for this step.
Step 4: Acetyl-[acyl-carrier protein] + Malonyl-[acyl-carrier protein] => Acetoacetyl-[acp]. Reaction R04355 (fabF, BM44_4269), as in step 1 of module M00083.
Alternative to steps 3-4: Acetyl-CoA + Malonyl-[acyl-carrier protein] => Acetoacetyl-[acp]. Acetyl-CoA + Malonyl-[acyl-carrier protein] <=> Acetoacetyl-[acp] + CoA + CO2 (R10707, EC 2.3.1.180). Catalysed by 3-oxoacyl-[acyl-carrier-protein] synthase III: fabH (BM44_1397), fabH (BM44_263), fabH (BM44_265).

[Further reactions]
Hexadecanoic acid => Palmitoyl-CoA. ATP + Hexadecanoic acid + CoA <=> AMP + Palmitoyl-CoA + Diphosphate (R01280, EC 6.2.1.3). Catalysed by long-chain-fatty-acid---CoA ligase: BM44_2056, BM44_2859, BM44_4785.
Acyl-[acyl-carrier protein] + Malonyl-[acyl-carrier protein] => 3-Oxoacyl-[acyl-carrier protein]. Acyl-[acyl-carrier protein] + Malonyl-[acyl-carrier protein] <=> 3-Oxoacyl-[acyl-carrier protein] + CO2 + Acyl-carrier protein (R02768, EC 2.3.1.179). Catalysed by 3-oxoacyl-[acyl-carrier-protein] synthase II: fabF, BM44_4269.
3-Oxoacyl-[acyl-carrier protein] <=> (3R)-3-Hydroxyacyl-[acyl-carrier protein]. (3R)-3-Hydroxyacyl-[acyl-carrier protein] + NADP+ <=> 3-Oxoacyl-[acyl-carrier protein] + NADPH + H+ (R02767, EC 1.1.1.100). Catalysed by 3-oxoacyl-[acyl-carrier protein] reductase: fabG, BM44_1578, BM44_2647, BM44_4120, BM44_4375.
(3R)-3-Hydroxyacyl-[acyl-carrier protein] <=> trans-2,3-Dehydroacyl-[acyl-carrier protein]. (3R)-3-Hydroxyacyl-[acyl-carrier protein] <=> trans-2,3-Dehydroacyl-[acyl-carrier protein] + H2O (R10208, EC 4.2.1.59). Catalysed by 3-hydroxyacyl-[acyl-carrier-protein] dehydratase: fabZ.
trans-2,3-Dehydroacyl-[acyl-carrier protein] <=> Acyl-[acyl-carrier protein]. Acyl-[acyl-carrier protein] + NAD+ <=> trans-2,3-Dehydroacyl-[acyl-carrier protein] + NADH + H+ (R01403, EC 1.3.1.9). Catalysed by enoyl-[acyl-carrier protein] reductase I: fabI, BM44_4538; enoyl-[acyl-carrier protein] reductase / trans-2-enoyl-CoA reductase (NAD+): BM44_2366.
trans-2,3-Dehydroacyl-[acyl-carrier protein] <=> Acyl-[acyl-carrier protein]. Acyl-[acyl-carrier protein] + NADP+ <=> trans-2,3-Dehydroacyl-[acyl-carrier protein] + NADPH + H+ (R01404, EC 1.3.1.10). Catalysed by enoyl-[acyl-carrier protein] reductase I: fabI, BM44_4538.
Hexadecanoyl-[acp] + Malonyl-[acyl-carrier protein] => 3-Oxostearoyl-[acp]. Hexadecanoyl-[acp] + Malonyl-[acyl-carrier protein] <=> 3-Oxostearoyl-[acp] + Acyl-carrier protein + CO2 (R07762, EC 2.3.1.179). Catalysed by 3-oxoacyl-[acyl-carrier-protein] synthase II: fabF, BM44_4269.
3-Oxostearoyl-[acp] <=> (3R)-3-Hydroxyoctadecanoyl-[acyl-carrier protein]. 3-Oxostearoyl-[acp] + NADPH + H+ <=> (3R)-3-Hydroxyoctadecanoyl-[acyl-carrier protein] + NADP+ (R07763, EC 1.1.1.100). Catalysed by 3-oxoacyl-[acyl-carrier protein] reductase: fabG, BM44_1578, BM44_2647, BM44_4120, BM44_4375.
(3R)-3-Hydroxyoctadecanoyl-[acyl-carrier protein] <=> (2E)-Octadecenoyl-[acp]. (3R)-3-Hydroxyoctadecanoyl-[acyl-carrier protein] <=> (2E)-Octadecenoyl-[acp] + H2O (R07764, EC 2.3.1.-, 4.2.1.-). Catalysed by 3-hydroxyacyl-[acyl-carrier-protein] dehydratase: fabZ.
(2E)-Octadecenoyl-[acp] <=> Octadecanoyl-[acyl-carrier protein]. (2E)-Octadecenoyl-[acp] + NADH + H+ <=> Octadecanoyl-[acyl-carrier protein] + NAD+ (R07765, EC 1.3.1.9). Catalysed by enoyl-[acyl-carrier protein] reductase I: fabI, BM44_4538.
Long-chain fatty acid => Long-chain acyl-CoA. ATP + Long-chain fatty acid + CoA <=> AMP + Diphosphate + Long-chain acyl-CoA (R00390, EC 6.2.1.3). Catalysed by long-chain-fatty-acid---CoA ligase: BM44_2056, BM44_2859, BM44_4785.

[Other genes on the map]
acpP (BM44_1400): acyl carrier protein [K02078]
BM44_264: phosphopantetheine attachment site family protein [K02078]

[Modules complete in this genome]
beta-Oxidation, acyl-CoA synthesis (M00086)
Fatty acid biosynthesis, initiation (M00082)
Fatty acid biosynthesis, elongation (M00083)
